Organism: Mus musculus (translated from human by orthology)
Evidence: text mining, prediction, high-throughput screens or automatic expansion of pathway diagrams; not curated as such by hand

Text-mined or predicted regulation:
1. Cebpg (CCAAT/enhancer-binding protein gamma) induces transcription of [this gene product] [ExTRI; PMID 18462069]
2. Nkx3-1 (Homeobox protein Nkx-3.1) induces transcription of [this gene product] [ExTRI; PMID 24252419]
3. Tp53 (Cellular tumor antigen p53) induces transcription of [this gene product] [ExTRI, GEREDB; PMID 17283160]
4. Transcription factors without a cited paper, each regulates transcription of [this gene product]: Ctcf [ENCODE-proximal, PAZAR, DoRothEA confidence D]; Egr1, Hnf4a [PAZAR, DoRothEA confidence D]

Target: Prss50
Identifier: Q8BLH5
Protein name: Probable threonine protease PRSS50